Organism: Sulfurihydrogenibium azorense Az-Fu1. Proteins placed by automatic annotation (unreviewed entries).

Sub-pathway: phenylpyruvate from prephenate
Step 1 of 1: prephenate dehydratase (EC 4.2.1.51); chorismate mutase (EC 5.4.99.5). Genes: pheA (SULAZ_0479, C1DTN5)
  prephenate + H(+) = 3-phenylpyruvate + CO2 + H2O [RHEA:21648]
  chorismate = prephenate [RHEA:13897]

Pathway: L-phenylalanine biosynthesis (amino-acid biosynthesis) in Sulfurihydrogenibium azorense Az-Fu1.
